A KEGG organism pathway
Organism: Pseudescherichia vulneris (Prokaryotes > Bacteria > Enterobacteria > Pseudescherichia)
The steps and any description are KEGG's general ones. This genome's genes are matched to them by orthology.
Only part of this genome's gene assignments is listed here.

Reaction sequence 1 (genes listed for only part of it):
Step 1: Pyruvate => (R)-2-Methylmalate. Reaction R07399.
Step 2: (R)-2-Methylmalate <=> 2-Methylmaleate. (R)-2-Methylmalate <=> 2-Methylmaleate + H2O (R03896, EC 4.2.1.35). Catalysed by 3-isopropylmalate/(R)-2-methylmalate dehydratase large subunit: leuC (LMA04_08690); 3-isopropylmalate/(R)-2-methylmalate dehydratase small subunit: leuD (LMA04_08695).
Step 3: 2-Methylmaleate <=> D-erythro-3-Methylmalate. 2-Methylmaleate + H2O <=> D-erythro-3-Methylmalate (R03898, EC 4.2.1.35). Catalysed by 3-isopropylmalate/(R)-2-methylmalate dehydratase large subunit: leuC; 3-isopropylmalate/(R)-2-methylmalate dehydratase small subunit: leuD.
Step 4: D-erythro-3-Methylmalate <=> 2-Oxobutanoate. 2-Oxobutanoate + CO2 + NADH + H+ <=> D-erythro-3-Methylmalate + NAD+ (R00994, EC 1.1.1.85). Catalysed by 3-isopropylmalate dehydrogenase: leuB (LMA04_08685).

Further reactions:
Pyruvate => (S)-2-Acetolactate. (S)-2-Acetolactate + CO2 <=> 2 Pyruvate (R00226, EC 2.2.1.6). Catalysed by acetolactate synthase I/II/III large subunit: ilvI (LMA04_08670), ilvB (LMA04_12200), ilvG (LMA04_13075); acetolactate synthase I/III small subunit: ilvN (LMA04_08665), ilvN (LMA04_12195); acetolactate synthase II small subunit: ilvM (LMA04_13080).
L-threo-3-Methylaspartate <=> L-Glutamate (R00262, EC 5.4.99.1). Catalysed by methylaspartate mutase sigma subunit: LMA04_06025; methylaspartate mutase epsilon subunit: LMA04_06035.
Itaconate <=> Itaconyl-CoA. ATP + Itaconate + CoA <=> ADP + Orthophosphate + Itaconyl-CoA (R02404, EC 6.2.1.5). Catalysed by succinyl-CoA synthetase alpha subunit: sucD (LMA04_06070); succinyl-CoA synthetase beta subunit: sucC (LMA04_06075).
L-threo-3-Methylaspartate => Mesaconate. L-threo-3-Methylaspartate <=> Mesaconate + Ammonia (R03696, EC 4.3.1.2). Catalysed by methylaspartate ammonia-lyase: LMA04_06040.

The pathway described above: C5-Branched dibasic acid metabolism - Pseudescherichia vulneris
KEGG pathway pvj00660
Class: Metabolism > Carbohydrate metabolism
